# Protein modification > lipidation > glycophosphatidylinositol (GPI) anchor addition > GPI pre-assembly > GPI N-acetylglucosamine transferase complex > component PIG-A

Organism: Tarenaya hassleriana
Source: MapMan bin assignment (PLAZA 5.0)

Genes assigned to this bin (1):
- THA.LOC104799510

Identifier: 18.3.4.1.1.1
Parent bin: Protein modification > lipidation > glycophosphatidylinositol (GPI) anchor addition > GPI pre-assembly > GPI N-acetylglucosamine transferase complex
